A KEGG organism pathway
Organism: Keratinibaculum paraultunense (Prokaryotes > Bacteria > other Bacillota > Keratinibaculum)
The steps and any description are KEGG's general ones. This genome's genes are matched to them by orthology.

## Reactions
- D-Glucose 1-phosphate <=> D-Glucose 6-phosphate (R08639, EC 5.4.2.2). Catalysed by phosphoglucomutase: JL105_06290.
- D-Glucose => D-Glucose 6-phosphate. ATP + D-Glucose <=> ADP + D-Glucose 6-phosphate (R00299, EC 2.7.1.2). Catalysed by glucokinase: JL105_07255.
- D-Glucose 6-phosphate <=> D-Fructose 6-phosphate (R00771, EC 5.3.1.9). Catalysed by glucose-6-phosphate isomerase: JL105_09975.
- alpha,alpha-Trehalose => alpha,alpha'-Trehalose 6-phosphate. alpha,alpha-Trehalose + Protein N(pi)-phospho-L-histidine <=> alpha,alpha'-Trehalose 6-phosphate + Protein histidine (R02780, EC 2.7.1.201). Catalysed by sugar PTS system EIIA component: JL105_06705, JL105_06710.
- Cellobiose => 6-Phospho-beta-D-glucosyl-(1,4)-D-glucose. Protein N(pi)-phospho-L-histidine + Cellobiose <=> Protein histidine + 6-Phospho-beta-D-glucosyl-(1,4)-D-glucose (R11172, EC 2.7.1.205). Catalysed by cellobiose PTS system EIIA component: JL105_08535; cellobiose PTS system EIIB component: JL105_08525; cellobiose PTS system EIIC component: JL105_08530.
- Maltose => Maltose 6'-phosphate. Protein N(pi)-phospho-L-histidine + Maltose <=> Protein histidine + Maltose 6'-phosphate (R04111, EC 2.7.1.208). Catalysed by sugar PTS system EIIA component: JL105_06705, JL105_06710.

This pathway is Starch and sucrose metabolism - Keratinibaculum paraultunense.
KEGG pathway kpar00500
Class: Metabolism > Carbohydrate metabolism
